Sphingolipid metabolism - Mycosarcoma maydis
KEGG pathway uma00600
Organism: Mycosarcoma maydis (Eukaryotes > Fungi > Basidiomycetes > Ustilaginomycetes)
Derived from the reference map by orthology, which does not show that the pathway is active here.
Class: Metabolism > Lipid metabolism

Sphingosine biosynthesis (module M00099, complete in this genome):
Step 1: Palmitoyl-CoA => 3-Dehydrosphinganine. Palmitoyl-CoA + L-Serine <=> 3-Dehydrosphinganine + CoA + CO2 (R01281, EC 2.3.1.50). Catalysed by serine palmitoyltransferase: UMAG_03515, UMAG_10624.
Step 2: 3-Dehydrosphinganine => Sphinganine. Sphinganine + NADP+ <=> 3-Dehydrosphinganine + NADPH + H+ (R02978, EC 1.1.1.102). Catalysed by 3-dehydrosphinganine reductase: UMAG_10497.
Step 3: Sphinganine => Dihydroceramide. Acyl-CoA + Sphinganine <=> CoA + Dihydroceramide (R06517, EC 2.3.1.297). Catalysed by very-long-chain ceramide synthase: UMAG_02929, UMAG_03611.
Step 4: Dihydroceramide => N-Acylsphingosine. Dihydroceramide + 2 Ferrocytochrome b5 + Oxygen + 2 H+ <=> N-Acylsphingosine + 2 Ferricytochrome b5 + 2 H2O (R06519, EC 1.14.19.17). Catalysed by sphingolipid 4-desaturase/C4-monooxygenase: UMAG_02651.
Step 5: N-Acylsphingosine => Sphingosine. N-Acylsphingosine + H2O <=> Fatty acid + Sphingosine (R01494, EC 3.5.1.23). Catalysed by neutral ceramidase: UMAG_11352.

Sphingosine degradation (module M00100, complete in this genome):
Step 1: Sphingosine => Sphingosine 1-phosphate. Sphingosine + ATP <=> Sphingosine 1-phosphate + ADP (R01926, EC 2.7.1.91). Catalysed by sphingosine kinase: UMAG_11808.
Step 2: Sphingosine 1-phosphate => Ethanolamine phosphate. Sphingosine 1-phosphate <=> Ethanolamine phosphate + Hexadecenal (R06516, EC 4.1.2.27). Catalysed by sphinganine-1-phosphate aldolase: UMAG_10175.

Further reactions:
  N-Acylsphingosine => Glucosylceramide. UDP-glucose + N-Acylsphingosine <=> UDP + Glucosylceramide (R01497, EC 2.4.1.80). Catalysed by ceramide glucosyltransferase: UMAG_04496.
  Dihydroceramide => Sphinganine. Dihydroceramide + H2O <=> Fatty acid + Sphinganine (R06518, EC 3.5.1.23). Catalysed by dihydroceramidase: UMAG_10522; neutral ceramidase: UMAG_11352.
  Sphinganine => Sphinganine 1-phosphate. ATP + Sphinganine <=> ADP + Sphinganine 1-phosphate (R02976, EC 2.7.1.91). Catalysed by sphingosine kinase: UMAG_11808.
  Sphinganine 1-phosphate => Ethanolamine phosphate. Sphinganine 1-phosphate <=> Ethanolamine phosphate + Hexadecanal (R02464, EC 4.1.2.27). Catalysed by sphinganine-1-phosphate aldolase: UMAG_10175.
  Sphinganine 1-phosphate => Sphinganine. Sphinganine 1-phosphate + H2O <=> Sphinganine + Orthophosphate (R06520, EC 3.1.3.4, 3.1.3.-). Catalysed by dihydrosphingosine 1-phosphate phosphatase: UMAG_03610.
  Sphinganine => Phytosphingosine. Sphinganine + 2 Ferrocytochrome b5 + Oxygen + 2 H+ <=> Phytosphingosine + 2 Ferricytochrome b5 + H2O (R06525, EC 1.14.18.5). Catalysed by sphinganine C4-monooxygenase: UMAG_11819.
  Phytosphingosine => Phytoceramide. C26-CoA + Phytosphingosine <=> CoA + Phytoceramide (R06527, EC 2.3.1.297). Catalysed by very-long-chain ceramide synthase: UMAG_02929, UMAG_03611.
  Phytoceramide => Phytosphingosine. Phytoceramide + H2O <=> Fatty acid + Phytosphingosine (R06528, EC 3.5.1.23). Catalysed by neutral ceramidase: UMAG_11352.
  Dihydroceramide => Phytoceramide. Dihydroceramide + 2 Ferrocytochrome b5 + Oxygen + 2 H+ <=> Phytoceramide + 2 Ferricytochrome b5 + H2O (R06526, EC 1.14.18.5). Catalysed by sphinganine C4-monooxygenase: UMAG_11819.
  Sphingomyelin => N-Acylsphingosine. Sphingomyelin + H2O <=> N-Acylsphingosine + Choline phosphate (R02541, EC 3.1.4.12). Catalysed by sphingomyelin phosphodiesterase: UMAG_01937; sphingomyelin phosphodiesterase 2: UMAG_02847.
  Digalactosylceramide => Galactosylceramide. Digalactosylceramide + H2O <=> Galactosylceramide + D-Galactose (R04019, EC 3.2.1.22). Catalysed by alpha-galactosidase: UMAG_04503.
  Gangliotriaosylceramide-II3 sulfate => Lactosylceramide sulfate. Gangliotriaosylceramide-II3 sulfate + H2O <=> Lactosylceramide sulfate + N-Acetyl-D-galactosamine (R12963, EC 3.2.1.52). Catalysed by hexosaminidase: UMAG_00695.
  Globoside => alpha-D-Galactosyl-(1->4)-beta-D-galactosyl-(1->4)-beta-D-glucosyl-(1<->1)-ceramide. alpha-D-Galactosyl-(1->4)-beta-D-galactosyl-(1->4)-beta-D-glucosyl-(1<->1)-ceramide + N-Acetyl-D-galactosamine <=> Globoside + H2O (R04184, EC 3.2.1.52). Catalysed by hexosaminidase: UMAG_00695.
  alpha-D-Galactosyl-(1->4)-beta-D-galactosyl-(1->4)-beta-D-glucosyl-(1<->1)-ceramide => Lactosylceramide. alpha-D-Galactosyl-(1->4)-beta-D-galactosyl-(1->4)-beta-D-glucosyl-(1<->1)-ceramide + H2O <=> D-Galactose + Lactosylceramide (R03618, EC 3.2.1.22). Catalysed by alpha-galactosidase: UMAG_04503.
  N-Acetyl-D-galactosaminyl-(N-acetylneuraminyl)-D-galactosyl-D-glucosylceramide => GM3. N-Acetyl-D-galactosaminyl-(N-acetylneuraminyl)-D-galactosyl-D-glucosylceramide + H2O <=> GM3 + N-Acetyl-D-galactosamine (R04586, EC 3.2.1.52). Catalysed by hexosaminidase: UMAG_00695.
  GA2 => Lactosylceramide. GA2 + H2O <=> Lactosylceramide + N-Acetyl-D-galactosamine (R03492, EC 3.2.1.52). Catalysed by hexosaminidase: UMAG_00695.

Compounds on the reference map, across all species:
L-Serine; Palmitoyl-CoA; N-Acylsphingosine; Sphingosine; Ethanolamine phosphate; Sphingomyelin; Sphinganine; Sphinganine 1-phosphate; Glucosylceramide; Lactosylceramide; Psychosine; Galactosylceramide; 3-Dehydrosphinganine; Ceramide 1-phosphate; D-Glucosylsphingosine; Globoside; Lactosylceramide sulfate; Sphingosyl-phosphocholine; GM3; alpha-D-Galactosyl-(1->4)-beta-D-galactosyl-(1->4)-beta-D-glucosyl-(1<->1)-ceramide; N-Acetyl-D-galactosaminyl-(N-acetylneuraminyl)-D-galactosyl-D-glucosylceramide; D-Galactosyl-N-acetyl-D-galactosaminyl-(N-acetylneuraminyl)-D-galactosyl-D-glucosylceramide; Ceramide 2-aminoethylphosphonate; Ceramide phosphoethanolamine; Sphingosine 1-phosphate; Sulfatide; Digalactosylceramide; Digalactosylceramide sulfate; GM4; GA2; GA1; Dihydroceramide; Phytosphingosine; Phytoceramide; Gangliotriaosylceramide-II3 sulfate

Modules complete in this genome:
  Sphingosine biosynthesis (M00099)
  Sphingosine degradation (M00100)
  Ceramide biosynthesis (M00094)

Related pathways:
  Glycine, serine and threonine metabolism; Glycosphingolipid biosynthesis - globo and isoglobo series; Glycosphingolipid biosynthesis - ganglio series
